Multi-process regulation > TOR (Target Of Rapamycin) signalling > TOR kinase substrates
Oryza sativa ssp. japonica, MapMan bin assignment (PLAZA 5.0)

Identifier: 27.10.2
Parent bin: Multi-process regulation > TOR (Target Of Rapamycin) signalling
Child terms with annotated genes: Multi-process regulation > TOR (Target Of Rapamycin) signalling > TOR kinase substrates > TOR-dependent ribosomal protein S6 kinase (S6K) (2); Multi-process regulation > TOR (Target Of Rapamycin) signalling > TOR kinase substrates > S6K-dependent protein translation regulator (MRF) (3)

Multi-process regulation > TOR (Target Of Rapamycin) signalling > TOR kinase substrates > TOR-dependent ribosomal protein S6 kinase (S6K) (2):
LOC4344299 Os03g0334000

Multi-process regulation > TOR (Target Of Rapamycin) signalling > TOR kinase substrates > S6K-dependent protein translation regulator (MRF) (3):
LOC4332101, LOC4336196, LOC4344544
